# O-Antigen nucleotide sugar biosynthesis - Streptomyces tubercidicus
KEGG pathway stud00541
Organism: Streptomyces tubercidicus (Prokaryotes > Bacteria > Actinomycetota > Streptomyces)
Genes are placed on KEGG's reference pathway by orthology. The organism may not use every step.
Class: Metabolism > Glycan biosynthesis and metabolism

The O-antigen is a repetitive glycan polymer with a repeat unit of two to six sugar residues, and comprises the outermost and immunogenic domain of the lipopolysaccharide (map00540). Most of the sugar residues are derived from nucleotide sugars and the genes for their biosynthesis seem to be well conserved among Gram-negative bacterial species. They include UDP-sugars synthesized from Glc-1P via UDP-Glc or from GlcNAc-1P via UDP-GlcNAc, GDP-sugars synthesized from Fru-6P via GDP-Man, and dTDP-sugars and CDP-sugars synthesized from Glc-1P via dTDP-Glc and CDP-Glc, respectively. CMP-sugars are also synthesized from UDP-GlcNAc. The O-antigen nucleotide sugar biosynthesis genes often form gene clusters with glycosyltransferase genes and other processing genes such as for translocation and polymerization.

GDP-L-Fuc biosynthesis, GDP-Man => GDP-L-Fuc (module M01016, complete in this genome)
(1) GDP-mannose => GDP-4-dehydro-6-deoxy-D-mannose. GDP-mannose <=> GDP-4-dehydro-6-deoxy-D-mannose + H2O (R00888, EC 4.2.1.47). Catalysed by GDPmannose 4,6-dehydratase: gmd (STRTU_000252).
(2) GDP-4-dehydro-6-deoxy-D-mannose => GDP-L-fucose. GDP-L-fucose + NADP+ <=> GDP-4-dehydro-6-deoxy-D-mannose + NADPH + H+ (R05692, EC 1.1.1.271). Catalysed by GDP-L-fucose synthase: STRTU_000251.

dTDP-L-Rha biosynthesis, Glc-1P => dTDP-L-Rha (module M00793, partly present)
(1) D-Glucose 1-phosphate => dTDP-glucose. dTTP + D-Glucose 1-phosphate <=> Diphosphate + dTDP-glucose (R02328, EC 2.7.7.24). Catalysed by glucose-1-phosphate thymidylyltransferase: rfbA (STRTU_005100), STRTU_006753.
(2) dTDP-glucose => dTDP-4-oxo-6-deoxy-D-glucose. dTDP-glucose <=> dTDP-4-oxo-6-deoxy-D-glucose + H2O (R06513, EC 4.2.1.46). Catalysed by dTDP-glucose 4,6-dehydratase: rfbB (STRTU_005101), rfbB (STRTU_006754).
(3) dTDP-4-oxo-6-deoxy-D-glucose => dTDP-4-dehydro-beta-L-rhamnose. Reaction R06514. No gene is listed for this step.
(4) dTDP-4-dehydro-beta-L-rhamnose => dTDP-L-rhamnose. dTDP-L-rhamnose + NADP+ <=> dTDP-4-dehydro-beta-L-rhamnose + NADPH + H+ (R02777, EC 1.1.1.133). Catalysed by dTDP-4-dehydrorhamnose reductase: STRTU_000200.

Further reactions
* UDP-glucose => UDP-glucuronate. UDP-glucose + H2O + 2 NAD+ <=> UDP-glucuronate + 2 NADH + 2 H+ (R00286, EC 1.1.1.22). Catalysed by UDPglucose 6-dehydrogenase: STRTU_004347, STRTU_004666.
* N-Acetyl-D-mannosamine 6-phosphate <=> N-Acetylneuraminate 9-phosphate. N-Acetylneuraminate 9-phosphate + Orthophosphate <=> N-Acetyl-D-mannosamine 6-phosphate + Phosphoenolpyruvate + H2O (R04435, EC 2.5.1.56). Catalysed by N-acetylneuraminate synthase: STRTU_002595.
* UDP-N-acetyl-alpha-D-glucosamine => UDP-N-acetyl-2-amino-2-deoxy-D-glucuronate. UDP-N-acetyl-alpha-D-glucosamine + 2 NAD+ + H2O <=> UDP-N-acetyl-2-amino-2-deoxy-D-glucuronate + 2 NADH + 2 H+ (R00421, EC 1.1.1.136). Catalysed by UDP-N-acetyl-D-glucosamine dehydrogenase: STRTU_004055.
* N-Acetyl-D-mannosamine => N-Acetylneuraminate. N-Acetylneuraminate + Orthophosphate <=> N-Acetyl-D-mannosamine + Phosphoenolpyruvate + H2O (R01804, EC 2.5.1.56). Catalysed by N-acetylneuraminate synthase: STRTU_002595.
* D-Mannose 1-phosphate <=> GDP-mannose. GTP + D-Mannose 1-phosphate <=> Diphosphate + GDP-mannose (R00885, EC 2.7.7.13). Catalysed by mannose-1-phosphate guanylyltransferase: STRTU_004360; mannose-1-phosphate guanylyltransferase / phosphomannomutase: STRTU_006314.
* D-Glucose 1-phosphate <=> UDP-glucose. UTP + D-Glucose 1-phosphate <=> Diphosphate + UDP-glucose (R00289, EC 2.7.7.9). Catalysed by UTP--glucose-1-phosphate uridylyltransferase: galU (STRTU_004181).
* N-Acetyl-alpha-D-glucosamine 1-phosphate => UDP-N-acetyl-alpha-D-glucosamine. UTP + N-Acetyl-alpha-D-glucosamine 1-phosphate <=> Diphosphate + UDP-N-acetyl-alpha-D-glucosamine (R00416, EC 2.7.7.23). Catalysed by bifunctional UDP-N-acetylglucosamine pyrophosphorylase / glucosamine-1-phosphate N-acetyltransferase: glmU (STRTU_004269).

Compounds on the reference map, across all species
UDP-glucose; UDP-N-acetyl-alpha-D-glucosamine; UDP-alpha-D-galactose; D-Fructose 6-phosphate; GDP-mannose; D-Glucose 1-phosphate; CMP-N-acetylneuraminate; UDP-glucuronate; UDP-N-acetyl-D-galactosamine; N-Acetylneuraminate; D-Mannose 6-phosphate; GDP-L-fucose; CDP-glucose; UDP-D-galacturonate; D-Mannose 1-phosphate; N-Acetyl-D-mannosamine; dTDP-4-dehydro-beta-L-rhamnose; dTDP-glucose; UDP-N-acetyl-D-mannosamine; CDP-4-dehydro-6-deoxy-D-glucose; GDP-4-dehydro-6-deoxy-D-mannose; CDP-abequose; UDP-L-iduronate; GDP-6-deoxy-D-talose; GDP-6-deoxy-D-mannose; dTDP-6-deoxy-beta-L-talose; dTDP-L-rhamnose; CDP-3,6-dideoxy-D-glucose; CDP-3,6-dideoxy-D-mannose; UDP-alpha-D-galactofuranose; dTDP-4-amino-4,6-dideoxy-D-glucose; CDP-4-dehydro-3,6-dideoxy-D-glucose; dTDP-4-amino-4,6-dideoxy-D-galactose; N-Acetyl-alpha-D-glucosamine 1-phosphate; UDP-N-acetyl-2-amino-2-deoxy-D-glucuronate; UDP-2-acetamido-4-dehydro-2,6-dideoxyglucose; UDP-2-acetamido-4-amino-2,4,6-trideoxy-alpha-D-glucose; dTDP-4-acetamido-4,6-dideoxy-D-glucose; UDP-N-acetyl-D-mannosaminouronate; dTDP-D-fucose; dTDP-4-oxo-6-deoxy-D-glucose; dTDP-3-oxo-6-deoxy-D-glucose; dTDP-3-amino-3,6-dideoxy-D-glucose; UDP-N-acetyl-D-galactosaminuronic acid; CDP-4-dehydro-3,6-dideoxy-D-glucose epimer; CDP-ascarylose; UDP-2,3-diacetamido-2,3-dideoxy-alpha-D-glucuronate; UDP-2,3-diacetamido-2,3-dideoxy-alpha-D-mannuronate; UDP-2-acetamido-2,6-dideoxy-beta-L-arabino-hexos-4-ulose; dTDP-3-amino-3,6-dideoxy-alpha-D-galactopyranose; dTDP-3-dehydro-6-deoxy-alpha-D-galactopyranose; UDP-4-amino-4,6-dideoxy-N-acetyl-beta-L-altrosamine; UDP-2,4-bis(acetamido)-2,4,6-trideoxy-beta-L-altropyranose; 2,4-Bis(acetamido)-2,4,6-trideoxy-beta-L-altropyranose; Pseudaminic acid; CMP-pseudaminic acid; dTDP-3-acetamido-3,6-dideoxy-alpha-D-galactopyranose; UDP-2-acetamido-3-amino-2,3-dideoxy-alpha-D-glucuronate; UDP-2-acetamido-2-deoxy-alpha-D-ribo-hex-3-uluronate; dTDP-4-acetamido-4,6-dideoxy-alpha-D-galactose; GDP-4-dehydro-3,6-dideoxy-alpha-D-mannose; GDP-beta-L-colitose; GDP-4-amino-4,6-dideoxy-alpha-D-mannose; GDP-4-acetamido-4,6-dideoxy-alpha-D-mannose; dTDP-alpha-D-fucofuranose; UDP-2-acetamido-2,6-dideoxy-beta-L-talose; UDP-2-acetamido-2,6-dideoxy-beta-L-lyxo-4-hexulose; UDP-N-acetyl-beta-L-fucosamine; UDP-2-acetamido-2-deoxy-alpha-D-galacturonamide; UDP-2,3-dideoxy-2-acetamido-3-acetamidino-alpha-D-mannuronic acid; UDP-2-acetamido-4-(D-alanylamino)-2,4,6-trideoxy-alpha-D-glucopyranose; UDP-2-acetamido-4-(D-alanylamino)-2,4,6-trideoxy-alpha-D-mannopyranose; 2-Acetamido-4-(D-alanylamino)-2,4,6-trideoxy-D-mannopyranose; 5-N-Acetyl-7-N-(D-alanyl)-legionaminic acid; CMP-5-N-acetyl-7-N-(D-alanyl)-legionaminic acid; UDP-2,4-diacetamido-2,4,6-trideoxy-beta-L-idose; UDP-2,4-diacetamido-2,4,6-trideoxy-beta-L-gulose; 2,4-Diacetamido-2,4,6-trideoxy-beta-L-gulose; 5,7-Diacetamido-3,5,7,9-tetradeoxy-L-glycero-D-galacto-non-2-ulosonic acid; CMP-5,7-diacetamido-3,5,7,9-tetradeoxy-L-glycero-D-galacto-non-2-ulosonic acid; dTDP-3-acetamido-3,6-dideoxy-alpha-D-glucose; UDP-2-acetamido-2,6-dideoxy-beta-L-mannose; UDP-2-acetamido-2,6-dideoxy-beta-L-glucose; UDP-2-acetamido-2,6-dideoxy-alpha-D-galactose; UDP-2-acetamido-2,6-dideoxy-alpha-D-glucose; UDP-2,6-dideoxy-2-acetamidino-beta-L-galactose; UDP-4-amino-4,6-dideoxy-N-acetyl-beta-L-idosamine; GDP-N-formyl-alpha-D-perosamine; UDP-2-acetamido-4-amino-2,4,6-trideoxy-D-galactose; UDP-2-acetamido-2-deoxy-L-altruronic acid

Modules complete in this genome
* GDP-L-Fuc biosynthesis, GDP-Man => GDP-L-Fuc (M01016)

Related pathways
* Amino sugar and nucleotide sugar metabolism
